KBase model GCF_001191005.1: Lipopolysaccharide biosynthesis
Organism: Massilia sp. NR 4-1
18 reactions and 12 genes.
The model file names no subsystems; reactions are grouped by the subsystem or pathway that their identifiers have in BiGG, VMH, KEGG or MetaCyc, so a group may be only a fragment of its pathway.

1. phosphoenolpyruvate:D-arabinose-5-phosphate C-(1-carboxyvinyl)transferase (phosphate-hydrolysing, 2-carboxy-2-oxoethyl-forming), EC 2.5.1.55, 4.1.2.16
   H2O + Phosphoenolpyruvate + D-Arabinose5-phosphate -> Phosphate + 3-Deoxy-D-manno-octulosonate8-phosphate  (cytosol)
   Genes: ACZ75_RS25600

2. 3-Deoxy-D-manno-octulosonate-8-phosphate 8-phosphohydrolase, EC 3.1.3.45
   H2O + 3-Deoxy-D-manno-octulosonate8-phosphate -> Phosphate + KDO  (cytosol)
   Genes: ACZ75_RS16225

3. CTP:3-deoxy-D-manno-octulosonate cytidylyltransferase, EC 2.7.7.38
   CTP + KDO -> PPi + H+ + CMP-KDO  (cytosol)
   Genes: ACZ75_RS11840

4. CMP-3-deoxy-D-manno-oct-2-ulosonate:(KDO)-lipid IVA 3-deoxy-D-manno-oct-2-ulosonate transferase, EC 2.4.99.13
   CMP-KDO + KDO-lipid IV(A) <-> CMP + H+ + kdo2-lipid iva  (cytosol)
   Genes: ACZ75_RS23130

5. Endotoxin Synthesis (lauroyl transferase), EC 2.3.1.-, 2.3.1.241
   kdo2-lipid iva + Dodecanoyl-ACP -> Lauroyl-KDO2-lipid IV(A) + ACP  (cytosol)
   Genes: ACZ75_RS17370 and ACZ75_RS17365

6. Endotoxin Synthesis (myristoyl transferase), EC 2.3.1.-
   Lauroyl-KDO2-lipid IV(A) + Myristoyl-ACP -> kdo2-lipid a + ACP  (cytosol)

7. CMP-3-deoxy-D-manno-oct-2-ulosonate:lipid IVA 3-deoxy-D-manno-oct-2-ulosonate transferase, EC 2.4.99.12
   CMP-KDO + Lipid IV(A) <-> CMP + H+ + KDO-lipid IV(A)  (cytosol)
   Genes: ACZ75_RS23130

8. (R)-3-Hydroxytetradecanoly-[acyl-carrier-protein]:UDP-N-acetyl-glucosamine 3-O-(3-hydroxytetradecanoyl)transferase, EC 2.3.1.129
   UDP-N-acetylglucosamine + H+ + HMA -> UDP-3-O-(beta-hydroxymyristoyl)-N-acetylglucosamine + ACP  (cytosol)
   Genes: ACZ75_RS03580

9. UDP-3-O-[(3R)-3-hydroxymyristoyl]-N-acetylglucosamine amidohydrolase, EC 3.5.1.108
   H2O + UDP-3-O-(beta-hydroxymyristoyl)-N-acetylglucosamine <-> Acetate + UDP-3-O-(beta-hydroxymyristoyl)-D-glucosamine  (cytosol)
   Genes: ACZ75_RS13930

10. (3R)-3-hydroxymyristoyl-[acyl-carrier protein]:UDP-3-O-[(3R)-3-hydroxymyristoyl]-alpha-D-glucosamine N-acetyltransferase, EC 2.3.1.191
   UDP-3-O-(beta-hydroxymyristoyl)-D-glucosamine + HMA -> UDP-2,3-bis(3-hydroxytetradecanoyl)glucosamine + ACP  (cytosol)
   Genes: ACZ75_RS03570

11. UDP-2,3-bis(3-hydroxytetradecanoyl)glucosamine:2,3-bis-(3-hydroxytetradecanoyl)-alpha-D-glucosaminyl-1-phosphate 2,3-bis(3-hydroxytetradecanoyl)-glucosaminyltransferase, EC 2.4.1.182
   UDP-2,3-bis(3-hydroxytetradecanoyl)glucosamine + Lipid X <-> UDP + Lipid A disaccharide  (cytosol)
   Genes: ACZ75_RS03585

12. ATP:2,3,2',3'-tetrakis(3-hydroxytetradecanoyl)-D-glucosaminyl-beta-D-1,6-glucosaminyl-alpha-phosphate 4-O'-phosphotransferase, EC 2.7.1.130
   ATP + Lipid A disaccharide <-> ADP + H+ + Lipid IV(A)  (cytosol)
   Genes: ACZ75_RS11845

13. UDP-2,3-bis[(3R)-3-hydroxymyristoyl]-alpha-D-glucosamine 2,3-bis[(3R)-3-hydroxymyristoyl]-beta-D-glucosaminyl 1-phosphate phosphohydrolase, EC 3.6.1.54
   H2O + UDP-2,3-bis(3-hydroxytetradecanoyl)glucosamine -> 2 H+ + UMP + Lipid X  (cytosol)
   Genes: ACZ75_RS08830

14. D-glycero-beta-D-manno-heptose-7-phosphate aldose-ketose-isomerase, EC 5.3.1.28
   Sedoheptulose7-phosphate -> D-Glycero-D-manno-heptose7-phosphate  (cytosol)

15. ATP:D-glycero-beta-D-manno-heptose 7-phosphate 1-phosphotransferase, EC 2.7.1.167
   ATP + D-Glycero-D-manno-heptose7-phosphate -> ADP + H+ + D-Glycero-D-manno-heptose1-7-bisphosphate  (cytosol)

16. D-glycero-beta-D-manno-heptose 1,7-bisphosphate 7-phosphohydrolase, EC 3.1.3.82
   H2O + D-Glycero-D-manno-heptose1-7-bisphosphate -> Phosphate + D-Glycero-D-manno-heptose1-phosphate  (cytosol)

17. ATP:D-glycero-beta-D-manno-heptose 1-phosphate adenylyltransferase, EC 2.7.7.70
   ATP + D-Glycero-D-manno-heptose1-phosphate -> PPi + ADP-D-glycero-D-manno-heptose  (cytosol)

18. ADP-D-glycero-D-manno-heptose 6-epimerase, EC 5.1.3.20
   ADP-D-glycero-D-manno-heptose -> ADP-L-glycero-D-manno-heptose  (cytosol)